# Lrig2
Organism: Mus musculus (translated from human by orthology)
Identifier: Q52KR2
Protein name: Leucine-rich repeats and immunoglobulin-like domains protein 2

Regulation collected from pathway and interaction resources:
Signalling regulators without a cited paper, each inhibits Lrig2: Rgma [KEGG]
E2f4 (Transcription factor E2F4) regulates transcription of Lrig2 [HTRIdb; PMID 17531812]
Fos (Protein c-Fos) induces transcription of Lrig2 [PAZAR, TRRUST, DoRothEA confidence A; PMID 22721266]
Yy1 (Transcriptional repressor protein YY1) induces transcription of Lrig2 [TRRUST, DoRothEA confidence D; PMID 22721266]